MapMan bin: Vesicle trafficking > post-Golgi trafficking > vacuolar protein sorting
Species: Coffea canephora
Database: MapMan bin assignment (PLAZA 5.0)
Identifier: 22.3.3
Parent bin: Vesicle trafficking > post-Golgi trafficking
Child terms with annotated genes: Vesicle trafficking > post-Golgi trafficking > vacuolar protein sorting > lytic vacuole sorting receptor (VSR) (4); Vesicle trafficking > post-Golgi trafficking > vacuolar protein sorting > storage vacuole sorting receptor (RMR) (1); Vesicle trafficking > post-Golgi trafficking > vacuolar protein sorting > regulatory factor (COV1) (5)

Vesicle trafficking > post-Golgi trafficking > vacuolar protein sorting > lytic vacuole sorting receptor (VSR) (4):
- Cc02_g19790
- Cc09_g04880
- Cc06_g00380
- Cc00_g02180

Vesicle trafficking > post-Golgi trafficking > vacuolar protein sorting > storage vacuole sorting receptor (RMR) (1):
Cc00_g04600

Vesicle trafficking > post-Golgi trafficking > vacuolar protein sorting > regulatory factor (COV1) (5):
- Cc06_g09820
- Cc07_g09420
- Cc07_g16750
- Cc07_g16760
- Cc10_g15080
